Organism: Rattus norvegicus

Inferred computationally, by protein orthology, from the curated human pathway; names of forms and residue numbers follow that pathway's proteins.

Steps in order:

Reaction 1: Formation of RAD52 heptameric ring structure complexes
Equation: 7 RAD52 => RAD52 heptamer
Compartment: nucleoplasm
Where:
  RAD52 heptamer = complex of 7 RAD52
Evidence (PubMed): 12226092, 10744977, 12370410, 12191481
Leads to: step 2

Reaction 2: ABL1 phosphorylates RAD52
Equation: RAD52 heptamer + 7 ATP => p-Y104-RAD52 heptamer + 7 ADP
Compartment: nucleoplasm
Enzyme or catalyst: p-S456-ABL1 (Abl1), protein tyrosine kinase activity (EC 2.7.10.2)
Where:
  p-Y104-RAD52 heptamer = complex of 7 phospho-Rad52
  phospho-Rad52: with O4'-phospho-L-tyrosine at 104
  p-S456-ABL1 (Abl1): with O-phospho-L-serine at 456
Evidence (PubMed): 21804533
Follows, from another pathway: Activated ATM phosphorylates ABL1
Leads to: step 3

Reaction 3: Association of RAD52 with the RPA complex at resected DNA DSBs
Equation: p-Y104-RAD52 heptamer + ATR:ATRIP:p-RPA:3' overhanging ssDNA-DSBs:p-MRN:p-S1981,Ac-K3016-ATM:KAT5:BRCA1-C complex:EXO1,DNA2:BLM,WRN:p-S990,Ac-K1249-BRIP1:RAD17:RFC:RAD9:HUS1:RAD1:RHNO1:TOPBP1 => p-Y104-RAD52:p-RPA:ATR:ATRIP:3' overhanging ssDNA-DSBs:p-MRN:p-S1981,Ac-K3016-ATM:KAT5:BRCA1-C complex:EXO1,DNA2:BLM,WRN:p-S990,Ac-K1249-BRIP1:RAD17:RFC:RAD9:HUS1:RAD1:RHNO1:TOPBP1
Compartment: nucleoplasm
Where:
  ATR:ATRIP:p-RPA:3' overhanging ssDNA-DSBs:p-MRN:p-S1981,Ac-K3016-ATM:KAT5:BRCA1-C complex:EXO1,DNA2:BLM,WRN:p-S990,Ac-K1249-BRIP1:RAD17:RFC:RAD9:HUS1:RAD1:RHNO1:TOPBP1 = complex of TOPBP1, RAD9:HUS1:RAD1, RHNO1, EXO1,DNA2:BLM,WRN, phospho-Brip1, RAD17:RFC, ATR:ATRIP:p-RPA:3' overhanging ssDNA-DSBs:p-MRN:p-S1981,Ac-K3016-ATM:KAT5:BRCA1-C complex
  RAD9:HUS1:RAD1 = complex of HUS1, RAD1, RAD9
  RAD9 = any of RAD9A, RAD9B
  EXO1,DNA2:BLM,WRN = any of DNA2:BLM:TOP3A:RMI1:RMI2, EXO1:BLM,WRN, DNA2:WRN
  DNA2:BLM:TOP3A:RMI1:RMI2 = complex of Dna2, BLM:TOP3A:RMI1:RMI2
  BLM:TOP3A:RMI1:RMI2 = complex of BLM, RMI2, RMI1, TOP3A
  EXO1:BLM,WRN = complex of BLM,WRN, EXO1
  BLM,WRN = any of BLM, WRN
  DNA2:WRN = complex of Dna2, WRN
  phospho-Brip1: with O-phospho-L-serine at 990, N6-acetyl-L-lysine at 1249
  RAD17:RFC = complex of RFC5, RFC3, RFC4, RFC2, RAD17
  ATR:ATRIP:p-RPA:3' overhanging ssDNA-DSBs:p-MRN:p-S1981,Ac-K3016-ATM:KAT5:BRCA1-C complex = complex of ATR:ATRIP, p-RPA:3' overhanging ssDNA-DSBs:p-MRN:p-S1981,Ac-K3016-ATM:KAT5:BRCA1-C complex
  ATR:ATRIP = complex of ATR, ATRIP
  p-RPA:3' overhanging ssDNA-DSBs:p-MRN:p-S1981,Ac-K3016-ATM:KAT5:BRCA1-C complex = complex of p-RPA heterotrimer, 3' overhanging ssDNA-DSBs:p-MRN:p-S1981,Ac-K3016-ATM:KAT5, BRCA1-C complex
  p-RPA heterotrimer = complex of RPA1, RPA3, phospho-Rpa2
  phospho-Rpa2: with O-phospho-L-serine at 33
  3' overhanging ssDNA-DSBs:p-MRN:p-S1981,Ac-K3016-ATM:KAT5 = complex of 3' overhanging ssDNA-DSBs:p-MRN, phospho-Atm, KAT5
  3' overhanging ssDNA-DSBs:p-MRN = complex of 3' overhanging DNA at resected DSB ends, p-MRN
  p-MRN = complex of MRE11A, phospho-Nbn, RAD50
  phospho-Nbn: with O-phospho-L-serine at 343
  phospho-Atm: with O-phospho-L-serine at 1981, N6-acetyl-L-lysine at 3016
  BRCA1-C complex = complex of p-5S-BRCA1:p-2T-BARD1, p-S327,T847,T859-RBBP8 homotetramer
  p-5S-BRCA1:p-2T-BARD1 = any of p-5S-BRCA1:p-2T-BARD1, K6PolyUb,p-5S-BRCA1:K6PolyUb,p-2T-BARD1
  K6PolyUb,p-5S-BRCA1:K6PolyUb,p-2T-BARD1 = complex of phospho-Brca1 {O-phospho-L-serine at 988, O-phospho-L-serine at 1387, O-phospho-L-serine at 1423, O-phospho-L-serine at 1457, O-phospho-L-serine at 1524, ubiquitinylated lysine}, phospho-Bard1 {ubiquitinylated lysine, O-phospho-L-threonine at 714, O-phospho-L-threonine at 734}
  p-S327,T847,T859-RBBP8 homotetramer = complex of 4 phospho-Rbbp8 {O-phospho-L-serine at 327, O-phospho-L-threonine at 847, O-phospho-L-threonine at 859}
  p-Y104-RAD52:p-RPA:ATR:ATRIP:3' overhanging ssDNA-DSBs:p-MRN:p-S1981,Ac-K3016-ATM:KAT5:BRCA1-C complex:EXO1,DNA2:BLM,WRN:p-S990,Ac-K1249-BRIP1:RAD17:RFC:RAD9:HUS1:RAD1:RHNO1:TOPBP1 = complex of p-Y104-RAD52 heptamer, ATR:ATRIP:p-RPA:3' overhanging ssDNA-DSBs:p-MRN:p-S1981,Ac-K3016-ATM:KAT5:BRCA1-C complex:EXO1,DNA2:BLM,WRN:p-S990,Ac-K1249-BRIP1:RAD17:RFC:RAD9:HUS1:RAD1:RHNO1:TOPBP1
Evidence (PubMed): 12750383, 12139939, 12379650, 10921897, 8702565, 21804533, 18757400
Follows, from another pathway: ATR phosphorylates RPA2
Leads to: step 4

Reaction 4: Association of RAD51 with RAD52:DNA double-strand break ends
Equation: p-Y104-RAD52:p-RPA:ATR:ATRIP:3' overhanging ssDNA-DSBs:p-MRN:p-S1981,Ac-K3016-ATM:KAT5:BRCA1-C complex:EXO1,DNA2:BLM,WRN:p-S990,Ac-K1249-BRIP1:RAD17:RFC:RAD9:HUS1:RAD1:RHNO1:TOPBP1 + B5DF04 => RAD51:p-Y104-RAD52:p-RPA:ATR:ATRIP:3' overhanging ssDNA-DSBs:p-MRN:p-S1981,Ac-K3016-ATM:KAT5:BRCA1-C complex:EXO1,DNA2:BLM,WRN:p-S990,Ac-K1249-BRIP1:RAD17:RFC:RAD9:HUS1:RAD1:RHNO1:TOPBP1
Compartment: nucleoplasm
Where:
  RAD51:p-Y104-RAD52:p-RPA:ATR:ATRIP:3' overhanging ssDNA-DSBs:p-MRN:p-S1981,Ac-K3016-ATM:KAT5:BRCA1-C complex:EXO1,DNA2:BLM,WRN:p-S990,Ac-K1249-BRIP1:RAD17:RFC:RAD9:HUS1:RAD1:RHNO1:TOPBP1 = complex of p-Y104-RAD52:p-RPA:ATR:ATRIP:3' overhanging ssDNA-DSBs:p-MRN:p-S1981,Ac-K3016-ATM:KAT5:BRCA1-C complex:EXO1,DNA2:BLM,WRN:p-S990,Ac-K1249-BRIP1:RAD17:RFC:RAD9:HUS1:RAD1:RHNO1:TOPBP1, B5DF04
Evidence (PubMed): 15485900, 9837724, 10438626, 10212258, 18539610, 21804533, 12370410
Leads to: step 5

Reaction 5: RAD52 promotes single strand annealing at resected DNA DSBs
Equation: RAD51:p-Y104-RAD52:p-RPA:ATR:ATRIP:3' overhanging ssDNA-DSBs:p-MRN:p-S1981,Ac-K3016-ATM:KAT5:BRCA1-C complex:EXO1,DNA2:BLM,WRN:p-S990,Ac-K1249-BRIP1:RAD17:RFC:RAD9:HUS1:RAD1:RHNO1:TOPBP1 => RAD51:p-Y104-RAD52:p-RPA:ATR:ATRIP:DNA DSBs with annealed 3' ssDNA overhangs and displaced flaps:p-MRN:p-S1981,Ac-K3016-ATM:KAT5:BRCA1-C complex:EXO1,DNA2:BLM,WRN:p-S990,Ac-K1249-BRIP1:RAD17:RFC:RAD9:HUS1:RAD1:RHNO1:TOPBP1
Compartment: nucleoplasm
Enzyme or catalyst: RAD51:p-Y104-RAD52:p-RPA:ATR:ATRIP:3' overhanging ssDNA-DSBs:p-MRN:p-S1981,Ac-K3016-ATM:KAT5:BRCA1-C complex:EXO1,DNA2:BLM,WRN:p-S990,Ac-K1249-BRIP1:RAD17:RFC:RAD9:HUS1:RAD1:RHNO1:TOPBP1, annealing activity (active unit: p-Y104-RAD52 heptamer)
Where:
  RAD51:p-Y104-RAD52:p-RPA:ATR:ATRIP:DNA DSBs with annealed 3' ssDNA overhangs and displaced flaps:p-MRN:p-S1981,Ac-K3016-ATM:KAT5:BRCA1-C complex:EXO1,DNA2:BLM,WRN:p-S990,Ac-K1249-BRIP1:RAD17:RFC:RAD9:HUS1:RAD1:RHNO1:TOPBP1 = complex of p-Y104-RAD52:p-RPA:ATR:ATRIP:DNA DSBs with annealed 3' ssDNA overhangs and displaced flaps:p-MRN:p-S1981,Ac-K3016-ATM:KAT5:BRCA1-C complex:EXO1,DNA2:BLM,WRN:p-S990,Ac-K1249-BRIP1:RAD17:RFC:RAD9:HUS1:RAD1:RHNO1:TOPBP1, B5DF04
  p-Y104-RAD52:p-RPA:ATR:ATRIP:DNA DSBs with annealed 3' ssDNA overhangs and displaced flaps:p-MRN:p-S1981,Ac-K3016-ATM:KAT5:BRCA1-C complex:EXO1,DNA2:BLM,WRN:p-S990,Ac-K1249-BRIP1:RAD17:RFC:RAD9:HUS1:RAD1:RHNO1:TOPBP1 = complex of p-Y104-RAD52 heptamer, ATR:ATRIP:p-RPA:DNA DSBs with annealed 3' ssDNA overhangs and displaced flaps:p-MRN:p-S1981,Ac-K3016-ATM:KAT5:BRCA1-C complex:EXO1,DNA2:BLM,WRN:p-S990,Ac-K1249-BRIP1:RAD17:RFC:RAD9:HUS1:RAD1:RHNO1:TOPBP1
  ATR:ATRIP:p-RPA:DNA DSBs with annealed 3' ssDNA overhangs and displaced flaps:p-MRN:p-S1981,Ac-K3016-ATM:KAT5:BRCA1-C complex:EXO1,DNA2:BLM,WRN:p-S990,Ac-K1249-BRIP1:RAD17:RFC:RAD9:HUS1:RAD1:RHNO1:TOPBP1 = complex of TOPBP1, RAD9:HUS1:RAD1, ATR:ATRIP:p-RPA:DNA DSBs with annealed 3' ssDNA overhangs and displaced flaps:p-MRN:p-S1981,Ac-K3016-ATM:KAT5:BRCA1-C complex, RHNO1, EXO1,DNA2:BLM,WRN, phospho-Brip1, RAD17:RFC
  ATR:ATRIP:p-RPA:DNA DSBs with annealed 3' ssDNA overhangs and displaced flaps:p-MRN:p-S1981,Ac-K3016-ATM:KAT5:BRCA1-C complex = complex of ATR:ATRIP, p-RPA:DNA DSBs with annealed 3' ssDNA overhangs and displaced flaps:p-MRN:p-S1981,Ac-K3016-ATM:KAT5:BRCA1-C complex
  p-RPA:DNA DSBs with annealed 3' ssDNA overhangs and displaced flaps:p-MRN:p-S1981,Ac-K3016-ATM:KAT5:BRCA1-C complex = complex of p-RPA heterotrimer, BRCA1-C complex, DNA DSB with annealed 3' ssDNA overhangs and displaced flaps:p-MRN:p-S1981,Ac-K3016-ATM:KAT5
  DNA DSB with annealed 3' ssDNA overhangs and displaced flaps:p-MRN:p-S1981,Ac-K3016-ATM:KAT5 = complex of phospho-Atm, KAT5, DNA DSB with annealed 3' ssDNA overhangs and displaced flaps:p-MRN
  DNA DSB with annealed 3' ssDNA overhangs and displaced flaps:p-MRN = complex of p-MRN, DNA DSB with annealed 3' overhanging ssDNA and flaps
Evidence (PubMed): 15485900, 11571269, 18539610, 10921897, 12370410
Leads to: step 6

Reaction 6: ERCC1:XPF binds DNA DSBs with annealed 3' ssDNA overhangs and displaced flaps generated by SSA
Equation: ERCC1:ERCC4 + RAD51:p-Y104-RAD52:p-RPA:ATR:ATRIP:DNA DSBs with annealed 3' ssDNA overhangs and displaced flaps:p-MRN:p-S1981,Ac-K3016-ATM:KAT5:BRCA1-C complex:EXO1,DNA2:BLM,WRN:p-S990,Ac-K1249-BRIP1:RAD17:RFC:RAD9:HUS1:RAD1:RHNO1:TOPBP1 => ERCC1:ERCC4:RAD51:p-Y104-RAD52:p-RPA:ATR:ATRIP:DNA DSBs with annealed 3' ssDNA overhangs and displaced flaps:p-MRN:p-S1981,Ac-K3016-ATM:KAT5:BRCA1-C complex:EXO1,DNA2:BLM,WRN:p-S990,Ac-K1249-BRIP1:RAD17:RFC:RAD9:HUS1:RAD1:RHNO1:TOPBP1
Compartment: nucleoplasm
Where:
  ERCC1:ERCC4 = complex of ERCC4, ERCC1
  ERCC1:ERCC4:RAD51:p-Y104-RAD52:p-RPA:ATR:ATRIP:DNA DSBs with annealed 3' ssDNA overhangs and displaced flaps:p-MRN:p-S1981,Ac-K3016-ATM:KAT5:BRCA1-C complex:EXO1,DNA2:BLM,WRN:p-S990,Ac-K1249-BRIP1:RAD17:RFC:RAD9:HUS1:RAD1:RHNO1:TOPBP1 = complex of ERCC1:ERCC4, RAD51:p-Y104-RAD52:p-RPA:ATR:ATRIP:DNA DSBs with annealed 3' ssDNA overhangs and displaced flaps:p-MRN:p-S1981,Ac-K3016-ATM:KAT5:BRCA1-C complex:EXO1,DNA2:BLM,WRN:p-S990,Ac-K1249-BRIP1:RAD17:RFC:RAD9:HUS1:RAD1:RHNO1:TOPBP1
Evidence (PubMed): 14734547
Leads to: step 7

Reaction 7: ERCC1:XPF cleaves flaps generated by SSA
Equation: ERCC1:ERCC4:RAD51:p-Y104-RAD52:p-RPA:ATR:ATRIP:DNA DSBs with annealed 3' ssDNA overhangs and displaced flaps:p-MRN:p-S1981,Ac-K3016-ATM:KAT5:BRCA1-C complex:EXO1,DNA2:BLM,WRN:p-S990,Ac-K1249-BRIP1:RAD17:RFC:RAD9:HUS1:RAD1:RHNO1:TOPBP1 => ERCC1:ERCC4:RAD51:p-Y104-RAD52:p-RPA:ATR:ATRIP:SSB-dsDNA with inter-SSA deletion:Flaps:p-MRN:p-S1981,Ac-K3016-ATM:KAT5:BRCA1-C complex:EXO1,DNA2:BLM,WRN:p-S990,Ac-K1249-BRIP1:RAD17:RFC:RAD9:HUS1:RAD1:RHNO1:TOPBP1
Compartment: nucleoplasm
Enzyme or catalyst: ERCC1:ERCC4:RAD51:p-Y104-RAD52:p-RPA:ATR:ATRIP:DNA DSBs with annealed 3' ssDNA overhangs and displaced flaps:p-MRN:p-S1981,Ac-K3016-ATM:KAT5:BRCA1-C complex:EXO1,DNA2:BLM,WRN:p-S990,Ac-K1249-BRIP1:RAD17:RFC:RAD9:HUS1:RAD1:RHNO1:TOPBP1, DNA endonuclease activity (active unit: ERCC1:ERCC4)
Where:
  ERCC1:ERCC4:RAD51:p-Y104-RAD52:p-RPA:ATR:ATRIP:SSB-dsDNA with inter-SSA deletion:Flaps:p-MRN:p-S1981,Ac-K3016-ATM:KAT5:BRCA1-C complex:EXO1,DNA2:BLM,WRN:p-S990,Ac-K1249-BRIP1:RAD17:RFC:RAD9:HUS1:RAD1:RHNO1:TOPBP1 = complex of RAD51:p-Y104-RAD52:p-RPA:ATR:ATRIP:SSB-dsDNA with inter-SSA deletion:Flaps:p-MRN:p-S1981,Ac-K3016-ATM:KAT5:BRCA1-C complex:EXO1,DNA2:BLM,WRN:p-S990,Ac-K1249-BRIP1:RAD17:RFC:RAD9:HUS1:RAD1:RHNO1:TOPBP1, ERCC1:ERCC4
  RAD51:p-Y104-RAD52:p-RPA:ATR:ATRIP:SSB-dsDNA with inter-SSA deletion:Flaps:p-MRN:p-S1981,Ac-K3016-ATM:KAT5:BRCA1-C complex:EXO1,DNA2:BLM,WRN:p-S990,Ac-K1249-BRIP1:RAD17:RFC:RAD9:HUS1:RAD1:RHNO1:TOPBP1 = complex of B5DF04, p-Y104-RAD52:p-RPA:ATR:ATRIP:SSB-dsDNA with inter-SSA deletion:Flaps:p-MRN:p-S1981,Ac-K3016-ATM:KAT5:BRCA1-C complex:EXO1,DNA2:BLM,WRN:p-S990,Ac-K1249-BRIP1:RAD17:RFC:RAD9:HUS1:RAD1:RHNO1:TOPBP1
  p-Y104-RAD52:p-RPA:ATR:ATRIP:SSB-dsDNA with inter-SSA deletion:Flaps:p-MRN:p-S1981,Ac-K3016-ATM:KAT5:BRCA1-C complex:EXO1,DNA2:BLM,WRN:p-S990,Ac-K1249-BRIP1:RAD17:RFC:RAD9:HUS1:RAD1:RHNO1:TOPBP1 = complex of p-Y104-RAD52 heptamer, ATR:ATRIP:p-RPA:SSB-dsDNA with inter-SSA deletion:Flaps:p-MRN:p-S1981,Ac-K3016-ATM:KAT5:BRCA1-C complex:EXO1,DNA2:BLM,WRN:p-S990,Ac-K1249-BRIP1:RAD17:RFC:RAD9:HUS1:RAD1:RHNO1:TOPBP1
  ATR:ATRIP:p-RPA:SSB-dsDNA with inter-SSA deletion:Flaps:p-MRN:p-S1981,Ac-K3016-ATM:KAT5:BRCA1-C complex:EXO1,DNA2:BLM,WRN:p-S990,Ac-K1249-BRIP1:RAD17:RFC:RAD9:HUS1:RAD1:RHNO1:TOPBP1 = complex of TOPBP1, ATR:ATRIP:p-RPA:SSB-dsDNA with inter-SSA deletion:Flaps:p-MRN:p-S1981,Ac-K3016-ATM:KAT5:BRCA1-C complex, RAD9:HUS1:RAD1, RHNO1, EXO1,DNA2:BLM,WRN, phospho-Brip1, RAD17:RFC
  ATR:ATRIP:p-RPA:SSB-dsDNA with inter-SSA deletion:Flaps:p-MRN:p-S1981,Ac-K3016-ATM:KAT5:BRCA1-C complex = complex of ATR:ATRIP, p-RPA:SSB-dsDNA with inter-SSA deletion:Flaps:p-MRN:p-S1981,Ac-K3016-ATM:KAT5:BRCA1-C complex
  p-RPA:SSB-dsDNA with inter-SSA deletion:Flaps:p-MRN:p-S1981,Ac-K3016-ATM:KAT5:BRCA1-C complex = complex of p-RPA heterotrimer, 2 Flap, phospho-Atm, KAT5, BRCA1-C complex, SSB-dsDNA with inter-SSA deletion, p-MRN
Evidence (PubMed): 18541667, 14734547, 17962301
Leads to: step 9, step 8

Reaction 8: Completion of SSA
Equation: LIG1:ERCC1:ERCC4:RAD51:p-Y104-RAD52:p-RPA:ATR:ATRIP:SSB-dsDNA with inter-SSA deletion:Flaps:p-MRN:p-S1981,Ac-K3016-ATM:KAT5:BRCA1-C complex:EXO1,DNA2:BLM,WRN:p-S990,Ac-K1249-BRIP1:RAD17:RFC:RAD9:HUS1:RAD1:RHNO1:TOPBP1 => TOPBP1 + p-Y104-RAD52 heptamer + p-RPA heterotrimer + p-S327,T847,T859-RBBP8 homotetramer + dsDNA with inter-SSA deletion + p-MRN + LIG1 + RAD17:RFC + RAD9:HUS1:RAD1 + ATR:ATRIP + 2 Flap + p-5S-BRCA1:p-2T-BARD1 + EXO1,DNA2:BLM,WRN + RHNO1 + phospho-Atm + ERCC1:ERCC4 + KAT5 + phospho-Brip1 + B5DF04
Compartment: nucleoplasm
Enzyme or catalyst: LIG1:ERCC1:ERCC4:RAD51:p-Y104-RAD52:p-RPA:ATR:ATRIP:SSB-dsDNA with inter-SSA deletion:Flaps:p-MRN:p-S1981,Ac-K3016-ATM:KAT5:BRCA1-C complex:EXO1,DNA2:BLM,WRN:p-S990,Ac-K1249-BRIP1:RAD17:RFC:RAD9:HUS1:RAD1:RHNO1:TOPBP1, DNA ligase activity (active unit: LIG1) (EC 6.5.1)
Where:
  LIG1:ERCC1:ERCC4:RAD51:p-Y104-RAD52:p-RPA:ATR:ATRIP:SSB-dsDNA with inter-SSA deletion:Flaps:p-MRN:p-S1981,Ac-K3016-ATM:KAT5:BRCA1-C complex:EXO1,DNA2:BLM,WRN:p-S990,Ac-K1249-BRIP1:RAD17:RFC:RAD9:HUS1:RAD1:RHNO1:TOPBP1 = complex of ERCC1:ERCC4:RAD51:p-Y104-RAD52:p-RPA:ATR:ATRIP:SSB-dsDNA with inter-SSA deletion:Flaps:p-MRN:p-S1981,Ac-K3016-ATM:KAT5:BRCA1-C complex:EXO1,DNA2:BLM,WRN:p-S990,Ac-K1249-BRIP1:RAD17:RFC:RAD9:HUS1:RAD1:RHNO1:TOPBP1, LIG1
Evidence (PubMed): 39360606, 20965415, 37569794, 11698410

Reaction 9: LIG1 binds SSA sites
Equation: ERCC1:ERCC4:RAD51:p-Y104-RAD52:p-RPA:ATR:ATRIP:SSB-dsDNA with inter-SSA deletion:Flaps:p-MRN:p-S1981,Ac-K3016-ATM:KAT5:BRCA1-C complex:EXO1,DNA2:BLM,WRN:p-S990,Ac-K1249-BRIP1:RAD17:RFC:RAD9:HUS1:RAD1:RHNO1:TOPBP1 + LIG1 => LIG1:ERCC1:ERCC4:RAD51:p-Y104-RAD52:p-RPA:ATR:ATRIP:SSB-dsDNA with inter-SSA deletion:Flaps:p-MRN:p-S1981,Ac-K3016-ATM:KAT5:BRCA1-C complex:EXO1,DNA2:BLM,WRN:p-S990,Ac-K1249-BRIP1:RAD17:RFC:RAD9:HUS1:RAD1:RHNO1:TOPBP1
Compartment: nucleoplasm
Evidence (PubMed): 39360606, 37569794, 11698410

Members (38): Abl1, Atm, Atr, Atrip, B5DF04, Bard1, Blm, Brca1, Brip1, Dna2, Ercc1, Ercc4, Exo1, Hus1, Kat5, Lig1, Mre11, Nbn, Rad1, Rad17, Rad50, Rad52, Rad9a, Rad9b, Rbbp8, Rfc2, Rfc3, Rfc4, Rfc5, Rhno1, Rmi1, Rmi2, Rpa1, Rpa2, Rpa3, Top3a, Topbp1, Wrn

These steps make up the pathway: HDR through Single Strand Annealing (SSA)
Reactome R-RNO-5685938

Part of: HDR through Homologous Recombination (HRR) or Single Strand Annealing (SSA)

Evidence (PubMed): 12791985, 19357644, 25122754, 21240188, 12139939, 17965729, 22977173, 10212258, 10921897, 15485900, 9837724, 14734547, 21052091, 17962301, 18539610, 21804533, 17928296, 12370410, 21325134